Organism: Oryza brachyantha
Source: MapMan bin assignment (PLAZA 5.0)

Genes assigned to this bin (3):
- LOC102701887 (PTI1-like tyrosine-protein kinase At3g15890)
- OB06G30980
- OB09G24020

MapMan bin: Protein modification > phosphorylation > TKL protein kinase superfamily > receptor-like protein kinase (RLCK-XV)
Identifier: 18.4.1.44
Parent bin: Protein modification > phosphorylation > TKL protein kinase superfamily
